Organism: Chenopodium quinoa
Source: MapMan bin assignment (MapMan store resource 546)

Genes assigned to this bin (3):
- aur62005177-ra
- aur62015080-ra
- aur62017542-ra

MapMan bin: RNA processing > RNA modification > tRNA maturation > A-to-I RNA editing > TAD2-TAD3 tRNA adenosine deaminase complex > component TAD2
Identifier: 16.2.4.10.2.1
Parent bin: RNA processing > RNA modification > tRNA maturation > A-to-I RNA editing > TAD2-TAD3 tRNA adenosine deaminase complex
